Organism: Bradyrhizobium commune. Proteins placed by automatic annotation (unreviewed entries).

Other members. Genes: lspA (IC761_31590, A0A7S9D4A7)

Pathway: lipoprotein biosynthesis (signal peptide cleavage) (protein modification) in Bradyrhizobium commune.
